MapMan bin: Photosynthesis > photorespiration > glycine decarboxylase complex
Species: Brassica rapa
Database: MapMan bin assignment (PLAZA 5.0)
Identifier: 1.3.4
Parent bin: Photosynthesis > photorespiration
Child terms with annotated genes: Photosynthesis > photorespiration > glycine decarboxylase complex > glycine dehydrogenase component P-protein (1); Photosynthesis > photorespiration > glycine decarboxylase complex > aminomethyltransferase component T-protein (3); Photosynthesis > photorespiration > glycine decarboxylase complex > dihydrolipoyl dehydrogenase component L-protein (2); Photosynthesis > photorespiration > glycine decarboxylase complex > lipoamide-containing component H-protein (7)

Photosynthesis > photorespiration > glycine decarboxylase complex > glycine dehydrogenase component P-protein (1):
BraA01t00501Z

Photosynthesis > photorespiration > glycine decarboxylase complex > aminomethyltransferase component T-protein (3):
- BraA06t24032Z
- BraA08t35239Z
- BraA09t41774Z

Photosynthesis > photorespiration > glycine decarboxylase complex > dihydrolipoyl dehydrogenase component L-protein (2):
- BraA06t23678Z
- BraA05t22076Z

Photosynthesis > photorespiration > glycine decarboxylase complex > lipoamide-containing component H-protein (7):
- BraA01t03186Z
- BraA03t11199Z
- BraA05t19974Z
- BraA05t20001Z
- BraA05t21364Z
- BraA08t32895Z
- BraA09t38921Z
